7-cyano-7-deazaguanine biosynthesis in Aliidiomarina soli

Class: Purine metabolism. Proteins placed by automatic annotation (unreviewed entries).

Member: 6-carboxytetrahydropterin synthase (EC 4.1.2.50). Genes: CWE14_02720 (A0A432WMC1)
  7,8-dihydroneopterin 3'-triphosphate + H2O = 6-carboxy-5,6,7,8-tetrahydropterin + triphosphate + acetaldehyde + 2 H(+) [RHEA:27966]
Member: 7-carboxy-7-deazaguanine synthase (EC 4.3.99.3). Genes: queE (CWE14_00910, A0A432WMW1)
  6-carboxy-5,6,7,8-tetrahydropterin + H(+) = 7-carboxy-7-carbaguanine + NH4(+) [RHEA:27974]
Member: 7-cyano-7-deazaguanine synthase (EC 6.3.4.20). Genes: queC (CWE14_00905, A0A432WL98)
  7-carboxy-7-carbaguanine + NH4(+) + 2 ATP = 7-cyano-7-carbaguanine + 2 AMP + 2 diphosphate + 2 H(+) [RHEA:27982]
